A KEGG organism pathway
Organism: Paraburkholderia sabiae (Prokaryotes > Bacteria > Betaproteobacteria > Paraburkholderia)
Derived from the reference map by orthology, which does not show that the pathway is active here.

## Reactions
(2R)-3-Sulfolactate <=> 3-Sulfopyruvate. (2R)-3-Sulfolactate + NAD+ <=> 3-Sulfopyruvate + NADH + H+ (R07136, EC 1.1.1.37). Catalysed by malate dehydrogenase: QEN71_17565.

## Other genes on the map
QEN71_38760: alpha-glucosidase [K15922; EC 3.2.1.199]

Name of this pathway: Sulfoquinovose metabolism - Paraburkholderia sabiae
KEGG pathway psaa00566
